Organism: Kurthia zopfii NCTC404, genome GCF_900637935.1 (Bacilli); 2 of 3 orthologous groups of one pathway present.

- LipA, Lipoate synthase (COG0320; EC 2.8.1.8): EL223_RS14540 (WP_109348545.1, 305 aa)
  [[Fe-S] cluster scaffold protein carrying a second [4Fe-4S](2+) cluster] + N(6)-octanoyl-L-lysyl-[protein] + 2 oxidized [2Fe-2S]-[ferredoxin] + 2 S-adenosyl-L-methionine + 4 H(+) = [[Fe-S] cluster scaffold protein] + N(6)-[(R)-dihydrolipoyl]-L-lysyl-[protein] + 4 Fe(3+) + 2 hydrogen sulfide + 2 5'-deoxyadenosine + 2 L-methionine + 2 reduced [2Fe-2S]-[ferredoxin]
- LplA, Lipoate-protein ligase A (COG0095; EC 6.3.1.20): EL223_RS02550 (WP_109350813.1, 279 aa), EL223_RS07000 (WP_109348438.1, 330 aa), EL223_RS11535 (WP_126344039.1, 277 aa)
  L-lysyl-[lipoyl-carrier protein] + (R)-lipoate + ATP = N(6)-[(R)-lipoyl]-L-lysyl-[lipoyl-carrier protein] + AMP + diphosphate + H(+)
Not found in this genome: LipB (COG0321)

Pathway or system: Lipoate biosynthesis.
